Glutamate metabolism in Fusicatenibacter saccharivorans ERR1022400
Subsystem of AGORA2 Fusicatenibacter saccharivorans ERR1022400, a genome-scale metabolic model of Fusicatenibacter saccharivorans ERR1022400, version 2.01. It holds 5 reactions and 8 genes.

1. glutamate racemase (GLUR), EC 5.1.1.3
   D-Glutamate <=> L-glutamate  (cytosol)
   Genes: ERR1022400.contigs.RAST.CDS.1517
   MetaNetX MNXR31606

2. Glutamine Synthetase (GLNS), EC 6.3.1.2
   ATP + L-glutamate + Ammonium => ADP + L-glutamine + proton + hydrogenphosphate  (cytosol)
   Genes: ERR1022400.contigs.RAST.CDS.2631 or ERR1022400.contigs.RAST.CDS.2765
   Rhea 16172; KEGG R00253; MetaNetX MNXR100024

3. glutaminase (GLUN), EC 1.4.1.13, 1.4.7.1, 3.5.1.2, 3.5.1.38, 4.3.3.6, 6.3.4.2, 6.3.5.2, 6.3.5.4, 6.3.5.5
   L-glutamine + Water => L-glutamate + Ammonium  (cytosol)
   Genes: ERR1022400.contigs.RAST.CDS.499
   Rhea 15892; KEGG R00256; MetaNetX MNXR100030

4. glutamate dehydrogenase (NADP) (GLUDy), EC 1.4.1.4
   L-glutamate + Water + Nicotinamide adenine dinucleotide phosphate <=> 2-Oxoglutarate + proton + Nicotinamide adenine dinucleotide phosphate - reduced + Ammonium  (cytosol)
   Genes: ERR1022400.contigs.RAST.CDS.372
   MetaNetX MNXR82980

5. L-Glutamate:NADP+ oxidoreductase (transaminating) (GLUOX), EC 1.4.1.13
   2 L-glutamate + Nicotinamide adenine dinucleotide phosphate <=> 2-Oxoglutarate + L-glutamine + proton + Nicotinamide adenine dinucleotide phosphate - reduced  (cytosol)
   Genes: ERR1022400.contigs.RAST.CDS.2766 and (ERR1022400.contigs.RAST.CDS.2767 or ERR1022400.contigs.RAST.CDS.1948)
   MetaNetX MNXR31609

Genes: ERR1022400.contigs.RAST.CDS.2631, ERR1022400.contigs.RAST.CDS.2765, ERR1022400.contigs.RAST.CDS.372, ERR1022400.contigs.RAST.CDS.499, ERR1022400.contigs.RAST.CDS.2766, ERR1022400.contigs.RAST.CDS.2767, ERR1022400.contigs.RAST.CDS.1948, ERR1022400.contigs.RAST.CDS.1517